Fatty acid biosynthesis in Candidatus Afipia apatlaquensis

Class: Lipid metabolism. Proteins placed by automatic annotation (unreviewed entries).

Member: enoyl-[acyl-carrier-protein] reductase (NADH) (EC 1.3.1.9). Genes: G4V63_00880 (A0A7C9RCK2), G4V63_19795 (A0A7C9RI01)
  a 2,3-saturated acyl-[ACP] + NAD(+) = a (2E)-enoyl-[ACP] + NADH + H(+) [RHEA:10240]
Member: beta-ketoacyl-[acyl-carrier-protein] synthase III (EC 2.3.1.180). Genes: fabH (G4V63_18180, A0A7C9VG89)
  malonyl-[ACP] + acetyl-CoA + H(+) = 3-oxobutanoyl-[ACP] + CO2 + CoA [RHEA:12080]
Member: beta-ketoacyl-[acyl-carrier-protein] synthase I (EC 2.3.1.41); beta-ketoacyl-[acyl-carrier-protein] synthase II (EC 2.3.1.179). Genes: fabF (G4V63_29595, A0A7C9RKH9), fabF (G4V63_02445, A0A7C9VJH0)
  a fatty acyl-[ACP] + malonyl-[ACP] + H(+) = a 3-oxoacyl-[ACP] + holo-[ACP] + CO2 [RHEA:22836]
  (9Z)-hexadecenoyl-[ACP] + malonyl-[ACP] + H(+) = 3-oxo-(11Z)-octadecenoyl-[ACP] + holo-[ACP] + CO2 [RHEA:55040]
Other members. Genes: G4V63_19780 (A0A7C9RHX5), acpP (G4V63_02450, A0A7C9VJQ8)
